Guanine degradation in Botrytis tulipae

Class: Purine metabolism. Proteins placed by automatic annotation (unreviewed entries).

Sub-pathway: xanthine from guanine
Step 1 of 1: guanine deaminase (EC 3.5.4.3). Genes: BTUL_0031g00490 (A0A4Z1F0F5)
  guanine + H2O + H(+) = xanthine + NH4(+) [RHEA:14665]
